# Lipopolysaccharide biosynthesis - Chitiniphilus purpureus
KEGG pathway chic00540
Organism: Chitiniphilus purpureus (Prokaryotes > Bacteria > Betaproteobacteria > Chitiniphilus)
Projected from a reference pathway through KEGG orthologs, so not all of it need apply to this organism.
Only part of this genome's gene assignments is listed here.
Class: Metabolism > Glycan biosynthesis and metabolism

KDO2-lipid A biosynthesis, Raetz pathway, LpxL-LpxM type (module M00060, partly present):
1) UDP-N-acetyl-alpha-D-glucosamine => UDP-3-O-(3-hydroxytetradecanoyl)-N-acetylglucosamine. (3R)-3-Hydroxytetradecanoyl-[acyl-carrier protein] + UDP-N-acetyl-alpha-D-glucosamine <=> Acyl-carrier protein + UDP-3-O-(3-hydroxytetradecanoyl)-N-acetylglucosamine (R04567, EC 2.3.1.129). Catalysed by UDP-N-acetylglucosamine acyltransferase: lpxA (N8I74_13395).
2) UDP-3-O-(3-hydroxytetradecanoyl)-N-acetylglucosamine => UDP-3-O-(3-hydroxytetradecanoyl)-D-glucosamine. UDP-3-O-(3-hydroxytetradecanoyl)-N-acetylglucosamine + H2O <=> UDP-3-O-(3-hydroxytetradecanoyl)-D-glucosamine + Acetate (R04587, EC 3.5.1.108). Catalysed by UDP-3-O-[3-hydroxymyristoyl] N-acetylglucosamine deacetylase: lpxC (N8I74_00760).
3) UDP-3-O-(3-hydroxytetradecanoyl)-D-glucosamine => UDP-2,3-bis(3-hydroxytetradecanoyl)glucosamine. UDP-3-O-(3-hydroxytetradecanoyl)-D-glucosamine + (3R)-3-Hydroxytetradecanoyl-[acyl-carrier protein] <=> UDP-2,3-bis(3-hydroxytetradecanoyl)glucosamine + Acyl-carrier protein (R04550, EC 2.3.1.191). Catalysed by UDP-3-O-[3-hydroxymyristoyl] glucosamine N-acyltransferase: lpxD (N8I74_13405).
4) UDP-2,3-bis(3-hydroxytetradecanoyl)glucosamine => Lipid X. Reaction R04549.
5) UDP-2,3-bis(3-hydroxytetradecanoyl)glucosamine + Lipid X => Lipid A disaccharide. UDP-2,3-bis(3-hydroxytetradecanoyl)glucosamine + Lipid X <=> UDP + Lipid A disaccharide (R04606, EC 2.4.1.182). Catalysed by lipid-A-disaccharide synthase: lpxB (N8I74_13390).
6) Lipid A disaccharide => 2,3,2'3'-Tetrakis(3-hydroxytetradecanoyl)-D-glucosaminyl-1,6-beta-D-glucosamine 1,4'-bisphosphate. ATP + Lipid A disaccharide <=> ADP + 2,3,2'3'-Tetrakis(3-hydroxytetradecanoyl)-D-glucosaminyl-1,6-beta-D-glucosamine 1,4'-bisphosphate (R04657, EC 2.7.1.130). Catalysed by tetraacyldisaccharide 4'-kinase: lpxK (N8I74_15635).
7) 2,3,2'3'-Tetrakis(3-hydroxytetradecanoyl)-D-glucosaminyl-1,6-beta-D-glucosamine 1,4'-bisphosphate => 3-Deoxy-D-manno-octulosonyl-lipid IV(A). 2,3,2'3'-Tetrakis(3-hydroxytetradecanoyl)-D-glucosaminyl-1,6-beta-D-glucosamine 1,4'-bisphosphate + CMP-3-deoxy-D-manno-octulosonate <=> 3-Deoxy-D-manno-octulosonyl-lipid IV(A) + CMP (R04658, EC 2.4.99.12). Catalysed by 3-deoxy-D-manno-octulosonic-acid transferase: waaA (N8I74_02815).
8) 3-Deoxy-D-manno-octulosonyl-lipid IV(A) => KDO2-lipid IVA. 3-Deoxy-D-manno-octulosonyl-lipid IV(A) + CMP-3-deoxy-D-manno-octulosonate <=> KDO2-lipid IVA + CMP (R05074, EC 2.4.99.13). Catalysed by 3-deoxy-D-manno-octulosonic-acid transferase: waaA.
9) KDO2-lipid IVA => Lauroyl-KDO2-lipid IV(A). Reaction R05146.
10) Lauroyl-KDO2-lipid IV(A) => KDO2-lipid A. Reaction R05075.

Further reactions:
  KDO2-lipid A => (S)-2-Hydroxymyristate-modified lipid A. KDO2-lipid A + 2-Oxoglutarate + Oxygen <=> (S)-2-Hydroxymyristate-modified lipid A + Succinate + CO2 (R12210, EC 1.14.11.-). Catalysed by beta-hydroxylase: lpxO (N8I74_17625).
  3-Deoxy-D-manno-octulosonyl-lipid IV(A) + CMP-3-deoxy-D-manno-octulosonate <=> Di[3-deoxy-D-manno-octulosonyl]-lipid IV(A) + CMP (R06285, EC 2.4.99.13). Catalysed by 3-deoxy-D-manno-octulosonic-acid transferase: waaA.

Other genes on the map:
  waaC (N8I74_02820): lipopolysaccharide heptosyltransferase I [K02841; EC 2.4.99.23]
  waaF (N8I74_09545): lipopolysaccharide heptosyltransferase II [K02843; EC 2.4.99.24]
  rfaQ (N8I74_00730): lipopolysaccharide heptosyltransferase III [K02849; EC 2.4.99.25]
